EMBL GEMs Endozoicomonas elysicola DSM 22380: Valine, leucine, and isoleucine metabolism
Organism: Endozoicomonas elysicola DSM 22380
21 reactions and 19 genes.
The model file names no subsystems; reactions are grouped by the subsystem or pathway that their identifiers have in BiGG, VMH, KEGG or MetaCyc, so a group may be only a fragment of its pathway.

1. 3-hydroxyisobutyryl-CoA hydrolase, EC 3.1.2.4
   H2O + (S)-3-Hydroxyisobutyryl-CoA -> CoA + H+ + 3-Hydroxy-2-methylpropanoate  (cytosol)

2. 3-hydroxyisobutyrate dehydrogenase, EC 1.1.1.35
   NAD+ + 3-Hydroxy-2-methylpropanoate -> H+ + NADH + (S)-Methylmalonate semialdehyde  (cytosol)
   Genes: WP_020583349.1

3. Acyl CoA dehydrogenase  isobutyryl CoA, EC 1.3.99.2
   O2 + 2 Isobutyryl-CoA -> 2 H2O + 2 2-Methylprop-2-enoyl-CoA  (cytosol)
   Genes: WP_020583347.1 or WP_020585091.1

4. Dihydroxy-acid dehydratase (2,3-dihydroxy-3-methylbutanoate), EC 4.2.1.9
   (R)-2,3-Dihydroxy-3-methylbutanoate -> 3-Methyl-2-oxobutanoate + H2O  (cytosol)
   Genes: WP_020580921.1

5. 2-isopropylmalate synthase, EC 2.3.3.13
   3-Methyl-2-oxobutanoate + Acetyl-CoA + H2O -> 3-Carboxy-3-hydroxy-4-methylpentanoate + CoA + H+  (cytosol)
   Genes: WP_020580516.1

6. 2-isopropylmalate hydratase, EC 4.2.1.33
   2-Isopropylmaleate + H2O <-> 3-Carboxy-3-hydroxy-4-methylpentanoate  (cytosol)
   Genes: WP_020584477.1 and WP_020584478.1

7. Valine dehydrogenase, EC 1.4.1.23, 1.4.1.9
   H2O + NAD+ + L-Valine <-> 3-Methyl-2-oxobutanoate + H+ + NADH + Ammonium  (cytosol)
   Genes: WP_020582579.1

8. Valine transaminase, EC 2.6.1.6
   2-Oxoglutarate + L-Valine <-> 3-Methyl-2-oxobutanoate + L-Glutamate  (cytosol)
   Genes: WP_034843980.1

9. Valine-pyruvate aminotransferase, EC 2.6.1.66
   3-Methyl-2-oxobutanoate + L-Alanine -> Pyruvate + L-Valine  (cytosol)
   Genes: WP_020581412.1

10. 2-aceto-2-hydroxybutanoate synthase, EC 2.2.1.6
   2-Oxobutanoate + H+ + Pyruvate -> (S)-2-Aceto-2-hydroxybutanoate + CO2  (cytosol)
   Genes: (WP_020582259.1 and WP_081622099.1) or (WP_020582620.1 and WP_026258266.1)

11. Ketol-acid reductoisomerase (2-Acetolactate), EC 1.1.1.86
   (S)-2-Aceto-2-hydroxybutanoate + H+ + NADPH <-> (R)-2,3-Dihydroxy-3-methylpentanoate + NADP+  (cytosol)
   Genes: WP_020582616.1

12. Dihydroxy-acid dehydratase (2,3-dihydroxy-3-methylpentanoate), EC 4.2.1.9
   (R)-2,3-Dihydroxy-3-methylpentanoate -> (S)-3-Methyl-2-oxopentanoate + H2O  (cytosol)
   Genes: WP_020580921.1

13. Isoleucine transaminase, EC 2.6.1.42
   2-Oxoglutarate + L-Isoleucine <-> (S)-3-Methyl-2-oxopentanoate + L-Glutamate  (cytosol)
   Genes: WP_034843980.1

14. Leucine transaminase (irreversible), EC 2.6.1.67
   4-Methyl-2-oxopentanoate + L-Glutamate -> 2-Oxoglutarate + L-Leucine  (cytosol)
   Genes: WP_034843980.1

15. L leucine dehydrogenase, EC 1.4.1.9
   H2O + L-Leucine + NAD+ <-> 4-Methyl-2-oxopentanoate + H+ + NADH + Ammonium  (cytosol)
   Genes: WP_020582579.1

16. Acetolactate synthase, EC 2.2.1.6
   H+ + 2 Pyruvate -> (S)-2-Acetolactate + CO2  (cytosol)
   Genes: (WP_020582259.1 and WP_081622099.1) or (WP_020582620.1 and WP_026258266.1)

17. Ketol-acid reductoisomerase (2,3-dihydroxy-3-methylbutanoate), EC 1.1.1.86
   (R)-2,3-Dihydroxy-3-methylbutanoate + NADP+ <-> (S)-2-Acetolactate + H+ + NADPH  (cytosol)
   Genes: WP_020582616.1

18. 3-isopropylmalate dehydrogenase, EC 1.1.1.85
   3-Carboxy-2-hydroxy-4-methylpentanoate + NAD+ -> 3-Carboxy-4-methyl-2-oxopentanoate + H+ + NADH  (cytosol)
   Genes: WP_020584479.1

19. 2-Oxo-4-methyl-3-carboxypentanoate decarboxylation, EC 1.1.1.85
   3-Carboxy-4-methyl-2-oxopentanoate + H+ -> 4-Methyl-2-oxopentanoate + CO2  (cytosol)
   Genes: none (spontaneous)

20. 3-isopropylmalate dehydratase, EC 4.2.1.33
   3-Carboxy-2-hydroxy-4-methylpentanoate <-> 2-Isopropylmaleate + H2O  (cytosol)
   Genes: WP_020584477.1 and WP_020584478.1

21. L-threonine deaminase, EC 4.3.1.19
   L-Threonine -> 2-Oxobutanoate + Ammonium  (cytosol)
   Genes: WP_020580965.1 or WP_020583440.1 or WP_020583578.1

Genes: WP_020582259.1, WP_081622099.1, WP_020582620.1, WP_026258266.1, WP_020583347.1, WP_020585091.1, WP_020580921.1, WP_020583349.1, WP_034843980.1, WP_020584479.1, WP_020584477.1, WP_020584478.1, WP_020580516.1, WP_020582616.1, WP_020582579.1, WP_020580965.1, WP_020583440.1, WP_020583578.1, WP_020581412.1